A KEGG organism pathway
Organism: Flavivirga eckloniae (Prokaryotes > Bacteria > Bacteroidota > Flavivirga)
The steps and any description are KEGG's general ones. This genome's genes are matched to them by orthology.

Reactions:
Digalactosylceramide => Galactosylceramide. Digalactosylceramide + H2O <=> Galactosylceramide + D-Galactose (R04019, EC 3.2.1.22). Catalysed by alpha-galactosidase: C1H87_07350.
Glucosylceramide => N-Acylsphingosine. Glucosylceramide + H2O <=> D-Glucose + N-Acylsphingosine (R01498, EC 3.2.1.45). Catalysed by glucosylceramidase: C1H87_12180.
Lactosylceramide => Glucosylceramide. Lactosylceramide + H2O <=> Glucosylceramide + D-Galactose (R03355, EC 3.2.1.23). Catalysed by beta-galactosidase: C1H87_03935, C1H87_18190, C1H87_04480, C1H87_17965, C1H87_18485, C1H87_07235, C1H87_18055, C1H87_13760, C1H87_18230.
Gangliotriaosylceramide-II3 sulfate => Lactosylceramide sulfate. Gangliotriaosylceramide-II3 sulfate + H2O <=> Lactosylceramide sulfate + N-Acetyl-D-galactosamine (R12963, EC 3.2.1.52). Catalysed by hexosaminidase: C1H87_08250, C1H87_08255, C1H87_15695.
Globoside => alpha-D-Galactosyl-(1->4)-beta-D-galactosyl-(1->4)-beta-D-glucosyl-(1<->1)-ceramide. alpha-D-Galactosyl-(1->4)-beta-D-galactosyl-(1->4)-beta-D-glucosyl-(1<->1)-ceramide + N-Acetyl-D-galactosamine <=> Globoside + H2O (R04184, EC 3.2.1.52). Catalysed by hexosaminidase: C1H87_08250, C1H87_08255, C1H87_15695.
alpha-D-Galactosyl-(1->4)-beta-D-galactosyl-(1->4)-beta-D-glucosyl-(1<->1)-ceramide => Lactosylceramide. alpha-D-Galactosyl-(1->4)-beta-D-galactosyl-(1->4)-beta-D-glucosyl-(1<->1)-ceramide + H2O <=> D-Galactose + Lactosylceramide (R03618, EC 3.2.1.22). Catalysed by alpha-galactosidase: C1H87_07350.
N-Acetyl-D-galactosaminyl-(N-acetylneuraminyl)-D-galactosyl-D-glucosylceramide => GM3. N-Acetyl-D-galactosaminyl-(N-acetylneuraminyl)-D-galactosyl-D-glucosylceramide + H2O <=> GM3 + N-Acetyl-D-galactosamine (R04586, EC 3.2.1.52). Catalysed by hexosaminidase: C1H87_08250, C1H87_08255, C1H87_15695.
GA2 => Lactosylceramide. GA2 + H2O <=> Lactosylceramide + N-Acetyl-D-galactosamine (R03492, EC 3.2.1.52). Catalysed by hexosaminidase: C1H87_08250, C1H87_08255, C1H87_15695.
D-Glucosylsphingosine => Sphingosine. D-Glucosylsphingosine + H2O <=> D-Glucose + Sphingosine (R13178, EC 3.2.1.45). Catalysed by glucosylceramidase: C1H87_12180.

This pathway is Sphingolipid metabolism - Flavivirga eckloniae.
KEGG pathway fek00600
Class: Metabolism > Lipid metabolism
